Organism: Glycine max
Source: MapMan bin assignment (PLAZA 5.0)

Genes assigned to this bin (2):
- LOC100817941 (26S proteasome non-ATPase regulatory subunit 1 homolog A)
- LOC100790425 (26S proteasome non-ATPase regulatory subunit 1 homolog A)

MapMan bin: Protein homeostasis > ubiquitin-proteasome system > 26S proteasome > 19S regulatory particle > non-ATPase components > regulatory component RPN2
Identifier: 19.2.5.2.2.2
Parent bin: Protein homeostasis > ubiquitin-proteasome system > 26S proteasome > 19S regulatory particle > non-ATPase components
